Clusters of the STRING functional association network
Organism: Glycine max

Isopentenyl diphosphate biosynthetic process, mevalonate pathway, and Hydroxymethylglutaryl-CoA reductase, N-terminal: I1JA26_SOYBN, I1JRE0_SOYBN, I1KAQ7_SOYBN, I1KNL7_SOYBN, I1LF24_SOYBN, I1M7E5_SOYBN, I1MUS1_SOYBN, I1NC04_SOYBN, I1NFB9_SOYBN, K7K429_SOYBN, K7KLY3_SOYBN
Isopentenyl diphosphate biosynthetic process, mevalonate pathway: I1JRE0_SOYBN, I1KAQ7_SOYBN, I1LF24_SOYBN, I1NC04_SOYBN, I1NFB9_SOYBN, K7KLY3_SOYBN
Squalene synthase-like, and Squalene epoxidase: A0A0R0G851, LOC547940, I1LJ81_SOYBN, I1M8X2_SOYBN, K7MRG5_SOYBN
Isopentenyl diphosphate biosynthetic process, methylerythritol 4-phosphate pathway: A0A0R0H537, C6SZ46_SOYBN, DXR1, DXS1, I1LJH2_SOYBN, I1LQ64_SOYBN, I1M4L1_SOYBN, DXR2, I1MTH5_SOYBN, I1NE02_SOYBN, K7KIL5_SOYBN, K7KTK7_SOYBN, K7LVH5_SOYBN, K7LXA6_SOYBN, K7MJ68_SOYBN
Isopentenyl diphosphate biosynthetic process, methylerythritol 4-phosphate pathway: A0A0R0H537, C6SZ46_SOYBN, DXR1, DXS1, DXR2, I1MTH5_SOYBN, I1NE02_SOYBN, K7KIL5_SOYBN, K7LXA6_SOYBN, K7MJ68_SOYBN
DXP reductoisomerase C-terminal domain, and MobA-like NTP transferase domain: DXR1, DXS1, DXR2, I1MTH5_SOYBN, K7MJ68_SOYBN
YgbB family, and 4-diphosphocytidyl-2C-methyl-D-erythritol kinase: A0A0R0H537, C6SZ46_SOYBN, I1NE02_SOYBN, K7KIL5_SOYBN, K7LXA6_SOYBN
Geranyl diphosphate metabolic process, and Metabolism of vitamin K: A0A0R0FM72, K7LEW4_SOYBN, K7LR50_SOYBN, K7M372_SOYBN, K7MEJ2_SOYBN
Isoprenoid synthase domain superfamily, and Decaprenyl diphosphate synthase-like superfamily: LOC100778430, A0A0R0H668, LOC100794720, GMTPS22, GMTPS17, A0A368ULV3, GPPS, I1JAN3_SOYBN, I1JCS7_SOYBN, I1JJ15_SOYBN, I1KRQ8_SOYBN, I1L053_SOYBN, I1L6A2_SOYBN, I1LFX2_SOYBN, I1LHM6_SOYBN, I1LKV0_SOYBN, GMTPS9, GMTPS16, NES, I1M325_SOYBN, I1M704_SOYBN, I1MBA3_SOYBN, I1MBA4_SOYBN, I1MFU1_SOYBN, I1MIX6_SOYBN, I1MNI2_SOYBN, GMTPS21, I1MVR8_SOYBN, I1N3Z3_SOYBN, I1N951_SOYBN, K7KA63_SOYBN, K7KAF9_SOYBN, K7KPC0_SOYBN, GMTPS3, GMTPS4, GMTPS5, GMTPS8, K7M0X3_SOYBN, GMTPS19, K7MGS6_SOYBN, K7MTE3_SOYBN, GMTPS23
Decaprenyl diphosphate synthase-like superfamily, and Isoprenoid synthase domain superfamily: A0A0R0H668, LOC100794720, GMTPS22, GMTPS17, GPPS, I1JAN3_SOYBN, I1JCS7_SOYBN, I1JJ15_SOYBN, I1KRQ8_SOYBN, I1LFX2_SOYBN, GMTPS16, NES, I1M704_SOYBN, I1MBA3_SOYBN, I1MBA4_SOYBN, I1MIX6_SOYBN, I1MNI2_SOYBN, GMTPS21, I1N951_SOYBN, K7KA63_SOYBN, K7KAF9_SOYBN, GMTPS4, GMTPS5, GMTPS19, K7MGS6_SOYBN, K7MTE3_SOYBN
Decaprenyl diphosphate synthase-like superfamily, and Terpene cyclase-like 1, C-terminal domain: LOC100794720, I1JAN3_SOYBN, I1JCS7_SOYBN, I1LFX2_SOYBN, GMTPS16, NES, I1M704_SOYBN, I1MBA3_SOYBN, I1MBA4_SOYBN, GMTPS21, K7KA63_SOYBN, GMTPS4, GMTPS5, GMTPS19, K7MGS6_SOYBN, K7MTE3_SOYBN
Decaprenyl diphosphate synthase-like superfamily: LOC100794720, I1JAN3_SOYBN, I1JCS7_SOYBN, I1LFX2_SOYBN, I1M704_SOYBN, I1MBA3_SOYBN, I1MBA4_SOYBN, K7KA63_SOYBN, K7MGS6_SOYBN, K7MTE3_SOYBN
Decaprenyl diphosphate synthase-like superfamily: I1LFX2_SOYBN, I1MBA3_SOYBN, I1MBA4_SOYBN, K7MGS6_SOYBN, K7MTE3_SOYBN
Terpene cyclase-like 1, C-terminal domain: GMTPS16, NES, GMTPS21, GMTPS4, GMTPS5, GMTPS19
Polyprenyl synthetase, conserved site, and (E,E)-geranyllinalool synthase activity: A0A0R0H668, GMTPS22, GMTPS17, GPPS, I1KRQ8_SOYBN, I1MIX6_SOYBN, I1N951_SOYBN, K7KAF9_SOYBN
Mixed, incl. Polyprenyl synthetase, conserved site, and IPP transferase: A0A368ULV3, I1L053_SOYBN, I1L6A2_SOYBN, I1LHM6_SOYBN, I1LKV0_SOYBN, I1M325_SOYBN, I1MFU1_SOYBN, I1MVR8_SOYBN, I1N3Z3_SOYBN, K7KPC0_SOYBN, GMTPS3, GMTPS8
Polyprenyl synthetase, conserved site, and Isopentenyl-diphosphate delta-isomerase, type 1: A0A368ULV3, I1L053_SOYBN, I1L6A2_SOYBN, I1LHM6_SOYBN, K7KPC0_SOYBN
Polyprenol biosynthetic process, and Peptidase M50, putative membrane-associated zinc metallopeptidase: A0A0R0FXB0, A0A0R0HWM9, A0A0R0LEI2, C6SZX1_SOYBN, I1L4R3_SOYBN, I1L9W8_SOYBN, I1LRP6_SOYBN, K7K4H0_SOYBN, K7K9J6_SOYBN, K7KYB8_SOYBN
Decaprenyl diphosphate synthase-like superfamily: A0A0R0FXB0, A0A0R0HWM9, A0A0R0LEI2, K7K9J6_SOYBN, K7KYB8_SOYBN
Steroid biosynthesis, and Squalene cyclase: A0A0R0EDA7, A0A0R0G4T9, A0A0R0HB36, A0A0R0HQ50, A0A0R0I6U7, LOC100794151, LOC100808137, AMS1, A0A0R0JR29, A0A0R0JYZ9, A0A0R0K3Y5, A0A0R0K3Z3, A0A0R0LFK7, LOC548054, LOC100790906, C6SWW5_SOYBN, C6SWX3_SOYBN, C6TI82_SOYBN, C6TIA6_SOYBN, C6TIU6_SOYBN, C6TM45_SOYBN, GLYMA_U038300, I1J4A4_SOYBN, I1JK06_SOYBN, I1K897_SOYBN, I1K8I6_SOYBN, I1KJM6_SOYBN, I1KJQ4_SOYBN, I1KQU3_SOYBN, I1L4E2_SOYBN, I1L4E4_SOYBN, I1L4E5_SOYBN, I1L6V0_SOYBN, I1L9T0_SOYBN, I1LIV5_SOYBN, I1LJN4_SOYBN, I1LNX7_SOYBN, I1LNX8_SOYBN, I1LPL0_SOYBN, I1LX43_SOYBN, I1LZF1_SOYBN, I1M2I5_SOYBN, I1MBY1_SOYBN, I1ME47_SOYBN, I1MFB9_SOYBN, I1MY69_SOYBN, K7KC70_SOYBN, K7KEG4_SOYBN, K7KEK9_SOYBN, K7KEL0_SOYBN, K7KI50_SOYBN, K7KKM9_SOYBN, K7KN04_SOYBN, K7L1N4_SOYBN, K7LUU7_SOYBN, K7MLI1_SOYBN
Steroid biosynthesis, and Squalene cyclase: A0A0R0EDA7, A0A0R0G4T9, A0A0R0HB36, A0A0R0HQ50, A0A0R0I6U7, LOC100794151, AMS1, A0A0R0JYZ9, A0A0R0K3Y5, A0A0R0K3Z3, A0A0R0LFK7, LOC548054, LOC100790906, C6SWW5_SOYBN, C6SWX3_SOYBN, C6TI82_SOYBN, C6TIA6_SOYBN, C6TIU6_SOYBN, C6TM45_SOYBN, GLYMA_U038300, I1J4A4_SOYBN, I1JK06_SOYBN, I1K897_SOYBN, I1K8I6_SOYBN, I1KJM6_SOYBN, I1KJQ4_SOYBN, I1KQU3_SOYBN, I1L4E2_SOYBN, I1L4E4_SOYBN, I1L4E5_SOYBN, I1L6V0_SOYBN, I1L9T0_SOYBN, I1LIV5_SOYBN, I1LJN4_SOYBN, I1LNX7_SOYBN, I1LNX8_SOYBN, I1LPL0_SOYBN, I1LX43_SOYBN, I1LZF1_SOYBN, I1M2I5_SOYBN, I1MBY1_SOYBN, I1ME47_SOYBN, I1MFB9_SOYBN, I1MY69_SOYBN, K7KC70_SOYBN, K7KEG4_SOYBN, K7KEK9_SOYBN, K7KEL0_SOYBN, K7KI50_SOYBN, K7KN04_SOYBN, K7MLI1_SOYBN
Mixed, incl. Squalene cyclase, and Squalene epoxidase: A0A0R0EDA7, A0A0R0G4T9, A0A0R0HB36, A0A0R0HQ50, A0A0R0I6U7, LOC100794151, AMS1, A0A0R0JYZ9, A0A0R0K3Y5, A0A0R0K3Z3, A0A0R0LFK7, LOC548054, C6SWW5_SOYBN, C6SWX3_SOYBN, C6TIA6_SOYBN, C6TM45_SOYBN, GLYMA_U038300, I1J4A4_SOYBN, I1JK06_SOYBN, I1K897_SOYBN, I1K8I6_SOYBN, I1KJM6_SOYBN, I1KJQ4_SOYBN, I1KQU3_SOYBN, I1L6V0_SOYBN, I1LJN4_SOYBN, I1LZF1_SOYBN, I1M2I5_SOYBN, I1MBY1_SOYBN, I1ME47_SOYBN, I1MFB9_SOYBN, I1MY69_SOYBN, K7KC70_SOYBN, K7KEG4_SOYBN, K7KEK9_SOYBN, K7KEL0_SOYBN, K7KI50_SOYBN, K7KN04_SOYBN, K7MLI1_SOYBN
Steroid biosynthesis, and Squalene cyclase, N-terminal: A0A0R0EDA7, A0A0R0G4T9, A0A0R0HB36, A0A0R0HQ50, LOC100794151, AMS1, LOC548054, C6SWW5_SOYBN, C6SWX3_SOYBN, C6TIA6_SOYBN, C6TM45_SOYBN, GLYMA_U038300, I1J4A4_SOYBN, I1JK06_SOYBN, I1K897_SOYBN, I1K8I6_SOYBN, I1KJM6_SOYBN, I1KJQ4_SOYBN, I1KQU3_SOYBN, I1L6V0_SOYBN, I1LJN4_SOYBN, I1LZF1_SOYBN, I1M2I5_SOYBN, I1ME47_SOYBN, I1MFB9_SOYBN, I1MY69_SOYBN, K7KEG4_SOYBN, K7KEK9_SOYBN, K7KI50_SOYBN, K7KN04_SOYBN, K7MLI1_SOYBN
Mixed, incl. C-4 methylsterol oxidase activity, and Squalene cyclase, N-terminal: A0A0R0G4T9, A0A0R0HQ50, LOC548054, C6SWW5_SOYBN, C6SWX3_SOYBN, I1J4A4_SOYBN, I1K8I6_SOYBN, I1KJM6_SOYBN, I1KJQ4_SOYBN, I1L6V0_SOYBN, I1LZF1_SOYBN, I1M2I5_SOYBN, I1ME47_SOYBN, I1MY69_SOYBN, K7KEG4_SOYBN, K7KI50_SOYBN, K7KN04_SOYBN, K7MLI1_SOYBN
Mixed, incl. C-4 methylsterol oxidase activity, and Squalene cyclase, N-terminal: LOC548054, C6SWW5_SOYBN, I1J4A4_SOYBN, I1K8I6_SOYBN, I1KJM6_SOYBN, I1L6V0_SOYBN, I1LZF1_SOYBN, I1M2I5_SOYBN, I1ME47_SOYBN, K7KN04_SOYBN
C-4 methylsterol oxidase activity, and Erg28: C6SWW5_SOYBN, I1K8I6_SOYBN, I1KJM6_SOYBN, I1L6V0_SOYBN, K7KN04_SOYBN
Mixed, incl. Erg28, and Endogenous sterols: A0A0R0HQ50, C6SWX3_SOYBN, I1MY69_SOYBN, K7KEG4_SOYBN, K7MLI1_SOYBN
Squalene cyclase, N-terminal, and Squalene epoxidase: A0A0R0EDA7, LOC100794151, AMS1, C6TIA6_SOYBN, C6TM45_SOYBN, GLYMA_U038300, I1JK06_SOYBN, I1K897_SOYBN, I1KQU3_SOYBN, I1LJN4_SOYBN, I1MFB9_SOYBN, K7KEK9_SOYBN
Mixed, incl. 3-beta-hydroxysteroid dehydrogenase/C4-decarboxylase activity, and Oxidosqualene cyclase activity: C6TIA6_SOYBN, C6TM45_SOYBN, I1JK06_SOYBN, I1KQU3_SOYBN, I1LJN4_SOYBN, I1MFB9_SOYBN
Squalene cyclase, N-terminal, and Squalene epoxidase: A0A0R0EDA7, LOC100794151, AMS1, GLYMA_U038300, I1K897_SOYBN, K7KEK9_SOYBN
Cholesterol biosynthesis via lathosterol, and Sterol 24-C-methyltransferase activity: LOC100790906, C6TIU6_SOYBN, I1L4E2_SOYBN, I1L4E4_SOYBN, I1L4E5_SOYBN, I1L9T0_SOYBN, I1LIV5_SOYBN, I1LNX8_SOYBN, I1LPL0_SOYBN, I1LX43_SOYBN
Cholesterol biosynthesis via lathosterol: LOC100790906, I1L4E4_SOYBN, I1L4E5_SOYBN, I1LNX8_SOYBN, I1LPL0_SOYBN
Squalene/phytoene synthase, and Metabolism of fat-soluble vitamins: A0A0R0EWB7, A0A0R0KJG0, I1JCQ0_SOYBN, I1MNG0_SOYBN, I1MY84_SOYBN, K7MRJ6_SOYBN
Cycloeucalenol cycloisomerase, and Soladodine glucosyltransferase activity: LOC100800091, LOC100797391, A0A368UIV4, I1JXI4_SOYBN, I1KC50_SOYBN
Vitamin E metabolic process: A0A0R0E8I8, LOC100814603, A0A0R0HQD8, A0A0R0HV62, A0A0R0I1T3, A0A0R0ICK4, A0A0R0J086, A0A0R0LG31, LOC100779933, A0A368UID1, G4DT, C6TGX5_SOYBN, g-tmt, I1JB52_SOYBN, VTE2-2, I1JUU2_SOYBN, I1K9C2_SOYBN, I1L880_SOYBN, I1LP31_SOYBN, HPT1, I1NJA2_SOYBN, K7KB36_SOYBN, K7LHV9_SOYBN, VTE2-1, K7LZY0_SOYBN, K7LZY1_SOYBN, K7LZY3_SOYBN, K7MS19_SOYBN, K7N4E7_SOYBN, PHYK1_SOYBN, Q56GA2_SOYBN
Vitamin E metabolic process: LOC100814603, A0A0R0I1T3, A0A0R0ICK4, A0A0R0J086, A0A0R0LG31, LOC100779933, A0A368UID1, G4DT, C6TGX5_SOYBN, g-tmt, I1JB52_SOYBN, VTE2-2, I1JUU2_SOYBN, I1K9C2_SOYBN, I1L880_SOYBN, I1LP31_SOYBN, HPT1, I1NJA2_SOYBN, K7KB36_SOYBN, K7LHV9_SOYBN, VTE2-1, K7LZY0_SOYBN, K7LZY1_SOYBN, K7LZY3_SOYBN, PHYK1_SOYBN, Q56GA2_SOYBN
Vitamin E metabolic process: LOC100814603, A0A0R0I1T3, A0A0R0ICK4, A0A0R0J086, A0A0R0LG31, LOC100779933, A0A368UID1, C6TGX5_SOYBN, I1JB52_SOYBN, VTE2-2, I1L880_SOYBN, K7KB36_SOYBN, K7LHV9_SOYBN, VTE2-1, K7LZY0_SOYBN, K7LZY1_SOYBN, K7LZY3_SOYBN
Homogentisate solanesyltransferase AtHST-like, and Geranylgeranyl reductase family: LOC100814603, A0A0R0I1T3, A0A0R0ICK4, LOC100779933, C6TGX5_SOYBN, I1JB52_SOYBN, VTE2-2, I1L880_SOYBN, K7KB36_SOYBN, K7LHV9_SOYBN, VTE2-1, K7LZY0_SOYBN
Geranylgeranyl reductase family, and Homogentisate solanesyltransferase AtHST-like: LOC100814603, A0A0R0I1T3, LOC100779933, K7KB36_SOYBN, K7LHV9_SOYBN, K7LZY0_SOYBN
SAM-binding methyltransferase MPBQ/MBSQ, and Homogentisate solanesyltransferase AtHST-like: A0A0R0ICK4, C6TGX5_SOYBN, I1JB52_SOYBN, VTE2-2, I1L880_SOYBN
